A KEGG organism pathway
Organism: Rosa chinensis (China rose) (Eukaryotes > Plants > Eudicots > Rose family)
The steps and any description are KEGG's general ones. This genome's genes are matched to them by orthology.

Reactions:
* Phosphatidylcholine <=> Arachidonate. Phosphatidylcholine + H2O <=> 1-Acyl-sn-glycero-3-phosphocholine + Arachidonate (R01317, EC 3.1.1.4). Catalysed by secretory phospholipase A2: 112196106; TAG lipase / steryl ester hydrolase / phospholipase A2 / LPA acyltransferase: 112186325.
* Prostaglandin H2 <=> Prostaglandin E2 (R02265, EC 5.3.99.3). Catalysed by microsomal prostaglandin-E synthase 2: 112174528, 112176107.
* Prostaglandin E2 => Prostaglandin F2alpha. Prostaglandin F2alpha + NADP+ <=> Prostaglandin E2 + NADPH + H+ (R02581, EC 1.1.1.184, 1.1.1.189). Catalysed by carbonyl reductase 1: 112180155, 112199948.
* Leukotriene A4 => Leukotriene B4. Leukotriene A4 + H2O <=> Leukotriene B4 (R03057, EC 3.3.2.6). Catalysed by leukotriene-A4 hydrolase: 112182498.
* Leukotriene C4 => Leukotriene D4. Leukotriene C4 + H2O <=> Leukotriene D4 + L-Glutamate (R09875, EC 3.4.19.14). Catalysed by gamma-glutamyltranspeptidase / glutathione hydrolase / leukotriene-C4 hydrolase: 112167642, 112188635, 112189285.

The pathway described above: Arachidonic acid metabolism - Rosa chinensis (China rose)
KEGG pathway rcn00590
Class: Metabolism > Lipid metabolism
